augustus_masked-scaffold01826-abinit-gene-0.0 targets (part 1 of 2)
Castanea mollissima, PlantRegMap

Genes with the motif in their promoter (2888):
g56873 maker-scaffold20060-augustus-gene-0.7 g78420 maker-scaffold09490-augustus-gene-0.10 g10687 g33191 g52084 g33369 augustus_masked-scaffold22434-abinit-gene-0.0 maker-scaffold03159-snap-gene-0.20 g32063 g11075 g28330 g65952 g63094 g74829 g2109 g26476 g57541 g21642 g14705 g16565 g77612 g6328 g62790
g43931 g26687 g65136 maker-scaffold40859-snap-gene-0.6 g15230 maker-scaffold03712-snap-gene-0.20 augustus_masked-scaffold04802-abinit-gene-0.0 g76718 g28791 g24650 g36201 g49597 augustus_masked-scaffold00346-abinit-gene-1.3 g23944 g54915 maker-scaffold01436-augustus-gene-0.28 g39798 g31090 g61806 maker-scaffold18860-augustus-gene-0.2 g61948 g79927 g23333 g49944 g61314
augustus_masked-scaffold04230-abinit-gene-0.7 g47945 maker-scaffold03080-augustus-gene-0.18 augustus_masked-scaffold11688-abinit-gene-0.0 maker-scaffold08224-snap-gene-0.16 g32304 g58482 g8328 g11619 maker-scaffold04430-augustus-gene-0.14 maker-scaffold00726-snap-gene-0.29 g19244 g47285 maker-scaffold00093-augustus-gene-0.48 augustus_masked-scaffold00461-abinit-gene-0.19 g29706 g11424 g18735 g30526 maker-scaffold03576-augustus-gene-0.14 g42373 g44311 g4166 g67360 augustus_masked-scaffold10156-abinit-gene-0.2
g7615 g54190 g22327 g14520 g36109 maker-scaffold00036-augustus-gene-1.33 g49771 g71607 g12870 g7188 maker-scaffold15290-snap-gene-0.6 augustus_masked-scaffold08962-abinit-gene-0.1 g14770 g443 g69310 g39388 g20976 g69827 g77145 g54032 g45869 g45750 maker-scaffold07312-augustus-gene-0.20 g19571 maker-scaffold04316-snap-gene-0.20
g139 augustus_masked-scaffold08855-abinit-gene-0.1 g17277 g66507 g21631 g28429 maker-scaffold17352-augustus-gene-0.7 maker-scaffold01496-snap-gene-0.33 g23661 maker-scaffold00298-augustus-gene-0.40 augustus_masked-scaffold01097-abinit-gene-0.4 g65871 g65700 g33289 augustus_masked-scaffold00026-abinit-gene-1.0 g45305 g16161 g21193 maker-scaffold18271-snap-gene-0.7 maker-scaffold07127-augustus-gene-0.11 g38415 g35127 g53606 g64591 snap_masked-scaffold18730-abinit-gene-0.2
snap_masked-scaffold13319-abinit-gene-0.4 g61826 g77525 snap_masked-scaffold05926-abinit-gene-0.7 g6407 maker-scaffold18347-snap-gene-0.3 g7012 g44206 augustus_masked-scaffold06202-abinit-gene-0.3 augustus_masked-scaffold01945-abinit-gene-0.4 g69491 maker-scaffold27927-augustus-gene-0.2 g32368 g29194 g58882 snap_masked-scaffold19869-abinit-gene-0.5 g59127 g70986 g22891 g19120 g15694 g63766 snap_masked-scaffold09705-abinit-gene-0.4 maker-scaffold05409-augustus-gene-0.14 g9390
g39754 g64379 g60753 g7960 g41159 snap_masked-scaffold15383-abinit-gene-0.2 maker-scaffold11293-augustus-gene-0.6 maker-scaffold07664-snap-gene-0.7 g13390 g70173 maker-scaffold00096-snap-gene-1.48 g38355 g13227 g74175 g66556 maker-scaffold22854-augustus-gene-0.0 g12818 g61866 g75269 maker-scaffold08638-snap-gene-0.12 g68906 g38574 g49549 g16712 g4467
g3628 maker-scaffold17270-augustus-gene-0.4 g5536 g68227 g47698 g54892 g11978 g70660 g62885 g79465 g15723 g67874 g59596 maker-scaffold00882-augustus-gene-0.37 g69921 g67998 g29928 maker-scaffold01789-snap-gene-0.35 g14839 g18415 g35613 g31256 g29295 g15463 g27903
g52555 g3798 g46903 g4870 augustus_masked-scaffold06846-abinit-gene-0.0 g11327 g58390 g44507 g29856 g77860 g47761 g7201 maker-scaffold05326-augustus-gene-0.21 snap_masked-scaffold00602-abinit-gene-0.30 g27227 augustus_masked-scaffold02081-abinit-gene-0.1 maker-scaffold05266-snap-gene-0.31 g27809 snap_masked-scaffold01891-abinit-gene-0.24 g59729 g21683 g67956 augustus_masked-scaffold02068-abinit-gene-0.2 g66147 g49729
g16555 g36104 g69777 augustus_masked-scaffold00311-abinit-gene-0.2 g56866 g5444 g51402 g61435 g16211 g64931 g4861 g13724 g28372 maker-scaffold00734-snap-gene-0.32 g13662 g66227 g78186 maker-scaffold04342-augustus-gene-0.13 g1300 g30088 g53568 g1299 g9973 g10323 g44106
g3208 g28731 g3281 g17592 g54849 g8084 maker-scaffold04544-augustus-gene-0.12 g56924 g46210 g32764 g11394 g57844 augustus_masked-scaffold02108-abinit-gene-0.4 g15451 g70171 maker-scaffold06386-augustus-gene-0.17 g6566 g53163 g23155 g57781 augustus_masked-scaffold02356-abinit-gene-0.4 g26307 g16714 g41968 g2252
g69832 g12999 maker-scaffold05004-snap-gene-0.13 g12185 augustus_masked-scaffold10982-abinit-gene-0.0 g4891 g56707 g9953 g69657 g73209 g49816 g1505 g55713 g64417 g74056 augustus_masked-scaffold01774-abinit-gene-0.4 maker-scaffold00441-augustus-gene-0.36 maker-scaffold23849-snap-gene-0.3 g40183 g22616 g34346 g73135 g61915 maker-scaffold03890-snap-gene-0.26 g75057
g53461 g35132 g42755 g6133 maker-scaffold16671-snap-gene-0.5 g76245 maker-scaffold00312-augustus-gene-0.51 maker-scaffold03240-snap-gene-0.25 g54308 snap_masked-scaffold00198-abinit-gene-0.26 augustus_masked-scaffold02664-abinit-gene-0.5 augustus_masked-scaffold01809-abinit-gene-0.5 g8653 g35738 g64816 g5770 g32545 g6701 maker-scaffold01898-snap-gene-0.36 g11927 maker-scaffold23696-augustus-gene-0.4 g74863 maker-scaffold02319-augustus-gene-0.29 g18197 g37239
g54848 g70042 g56657 g38138 g34633 g20095 g26565 g59299 g73468 g45143 maker-scaffold02687-augustus-gene-0.23 g58884 g36466 g70675 augustus_masked-scaffold01253-abinit-gene-0.10 g57943 maker-scaffold04624-snap-gene-0.22 g57366 maker-scaffold05253-snap-gene-0.15 g63470 maker-scaffold03923-snap-gene-0.15 g62193 augustus_masked-scaffold03941-abinit-gene-0.2 g1738 g38444
g73139 augustus_masked-scaffold08286-abinit-gene-0.1 augustus_masked-scaffold12919-abinit-gene-0.1 maker-scaffold04469-snap-gene-0.20 maker-scaffold00683-augustus-gene-0.36 g57608 g21813 g58511 g68970 snap_masked-scaffold04013-abinit-gene-0.21 g22610 g24635 g24169 g65989 g63372 g80321 g5023 g48582 g30956 g9178 g51938 g69358 g40666 g22442 g78548
maker-scaffold02783-augustus-gene-0.23 g15530 g8030 g4449 g65710 g4918 g49605 g31499 g15664 g14382 g4863 g55267 g55821 g47100 g20619 maker-scaffold00491-augustus-gene-0.43 maker-scaffold03246-augustus-gene-0.17 g17386 g44020 g63718 g29145 maker-scaffold05282-augustus-gene-0.18 maker-scaffold29273-snap-gene-0.6 g61886 g31278
maker-scaffold01030-augustus-gene-0.33 g42491 g7735 g13807 maker-scaffold11684-snap-gene-0.7 g76133 g49875 g45821 g33968 augustus_masked-scaffold00792-abinit-gene-0.5 g31633 g40036 g71765 g49667 g46525 g71156 g51288 g15529 g20833 g64183 g20429 g38411 g65383 g75815 g15030
g7541 maker-scaffold01556-augustus-gene-0.16 snap_masked-scaffold16633-abinit-gene-0.7 g39037 g42558 g15689 g69427 g58611 g48229 g2917 g63093 maker-scaffold01371-augustus-gene-0.32 g39465 g23883 augustus_masked-scaffold08582-abinit-gene-0.0 g63101 g2305 g25852 g35540 snap_masked-scaffold02331-abinit-gene-0.28 maker-scaffold31422-augustus-gene-0.2 g65669 g46345 g39786 g71588
augustus_masked-scaffold05062-abinit-gene-0.4 maker-scaffold01728-snap-gene-0.29 g37507 g76223 maker-scaffold08469-snap-gene-0.11 g4668 g11512 g29364 maker-scaffold04023-augustus-gene-0.21 g20096 g67847 g62183 maker-scaffold03211-snap-gene-0.31 g11839 g24621 g11618 g9474 maker-scaffold08258-snap-gene-0.18 maker-scaffold25847-snap-gene-0.3 snap_masked-scaffold07879-abinit-gene-0.6 g72821 g27500 g5529 g43685 maker-scaffold05359-augustus-gene-0.19
maker-scaffold14451-snap-gene-0.10 g26566 g68468 g46723 maker-scaffold03589-augustus-gene-0.20 maker-scaffold01448-augustus-gene-0.24 g11534 maker-scaffold09955-snap-gene-0.9 g64389 g49850 g17770 g22522 g34016 g47111 g2076 maker-scaffold13707-augustus-gene-0.16 g30672 g65824 augustus_masked-scaffold01354-abinit-gene-0.16 g75924 maker-scaffold16924-snap-gene-0.3 g22477 augustus_masked-scaffold05670-abinit-gene-0.1 g46343 maker-scaffold00451-augustus-gene-0.25
maker-scaffold04091-augustus-gene-0.21 g8204 maker-scaffold00014-augustus-gene-1.45 g71330 maker-scaffold05697-augustus-gene-0.28 maker-scaffold11251-snap-gene-0.10 augustus_masked-scaffold02812-abinit-gene-0.11 g23429 maker-scaffold00109-snap-gene-1.30 maker-scaffold01354-snap-gene-0.47 g14948 snap_masked-scaffold05541-abinit-gene-0.3 g103 g26420 g23047 g17366 g72797 g55415 g51768 g41270 g42323 augustus_masked-scaffold01906-abinit-gene-0.3 maker-scaffold00759-snap-gene-0.63 maker-scaffold02857-snap-gene-0.23 g3979
g38497 g6228 snap_masked-scaffold14786-abinit-gene-0.1 g65231 g29957 g35248 g35541 g25361 maker-scaffold07677-snap-gene-0.13 maker-scaffold10546-snap-gene-0.13 g48398 g44171 g18114 maker-scaffold01482-augustus-gene-0.22 g8890 g35600 maker-scaffold00016-augustus-gene-2.25 g26144 g28206 g43340 maker-scaffold05071-snap-gene-0.23 maker-scaffold08991-augustus-gene-0.8 g63744 augustus_masked-scaffold00009-abinit-gene-1.2 g16693
maker-scaffold10349-snap-gene-0.13 g45277 maker-scaffold00506-snap-gene-0.31 g43174 g1359 maker-scaffold06013-augustus-gene-0.13 g11138 g27948 g16805 maker-scaffold09486-snap-gene-0.10 g67791 g70531 g58189 g27486 g59294 g16730 augustus_masked-scaffold20513-abinit-gene-0.2 maker-scaffold05904-augustus-gene-0.18 g57361 g41684 g17838 g29819 g33824 g26839 g51401
g62578 g19257 g55645 g22966 g27517 augustus_masked-scaffold02326-abinit-gene-0.1 g15353 maker-scaffold36615-augustus-gene-0.7 g13859 augustus_masked-scaffold08993-abinit-gene-0.5 g16165 g39586 g24100 g2941 maker-scaffold00804-snap-gene-0.41 g36918 augustus_masked-scaffold16195-abinit-gene-0.0 g29958 g21554 g43091 g29540 g53880 g21277 g61636 g9492
maker-scaffold00323-snap-gene-0.53 g30583 g58610 snap_masked-scaffold01010-abinit-gene-0.27 g32132 maker-scaffold03281-augustus-gene-0.22 g65609 g36897 maker-scaffold01257-snap-gene-0.31 g36465 g11459 g71769 g38828 g50889 maker-scaffold27659-snap-gene-0.5 g52577 g30506 g63853 maker-scaffold00001-augustus-gene-3.40 g38356 g12262 augustus_masked-scaffold07854-abinit-gene-0.6 snap_masked-scaffold00587-abinit-gene-1.5 g36784 g28072
g73379 g44105 g36200 g76466 g54199 g118 g24750 g26729 g17748 g39830 g22707 g56144 snap_masked-scaffold17973-abinit-gene-0.3 g36593 g6131 g57698 g39173 g37545 g44695 maker-scaffold09962-snap-gene-0.16 g57053 g43408 g32964 maker-scaffold14166-augustus-gene-0.9 g62399
g21222 g68383 maker-scaffold02463-snap-gene-0.33 g6957 g31396 g68871 g66929 g59810 g4049 g66234 g76919 g70461 g57410 g33991 g42480 maker-scaffold19803-snap-gene-0.7 g71819 g34869 g21196 g29695 g72678 snap_masked-scaffold12387-abinit-gene-0.4 g10994 g54117 g22968
g2390 g50057 g56545 g2774 maker-scaffold00307-snap-gene-0.47 g9734 g55475 maker-scaffold09884-augustus-gene-0.5 maker-scaffold27485-augustus-gene-0.4 augustus_masked-scaffold00491-abinit-gene-0.10 g67063 g7057 g31341 g15733 g5076 g15768 g42011 g20448 g68679 g43035 g28830 g60214 g54183 g42189 maker-scaffold03007-snap-gene-0.23
g62749 g51742 g10069 g45797 g49380 maker-scaffold21710-snap-gene-0.6 g20883 g1689 g37515 g74036 g45251 g34945 g71863 g15142 maker-scaffold00738-snap-gene-0.33 g22826 g32893 maker-scaffold02437-augustus-gene-0.44 g78855 g32528 g20295 maker-scaffold06172-augustus-gene-0.15 g34504 g64740 g21416
maker-scaffold05153-augustus-gene-0.9 g51054 augustus_masked-scaffold11639-abinit-gene-0.0 g25385 maker-scaffold11052-snap-gene-0.11 augustus_masked-scaffold02149-abinit-gene-0.13 maker-scaffold04678-snap-gene-0.15 g55193 g59825 augustus_masked-scaffold07462-abinit-gene-0.3 g26522 g58659 g69831 g79260 g28228 g26841 g57007 g57050 g18178 g52328 g77008 g43194 g4340 g20219 g55803
g67728 g47802 g3481 g45628 g67978 maker-scaffold01184-snap-gene-0.31 g72844 maker-scaffold02914-augustus-gene-0.14 g16510 g62743 g74828 g27830 g32366 g45087 g69927 g44381 g27228 g24010 augustus_masked-scaffold03092-abinit-gene-0.4 g10123 g54277 maker-scaffold07841-snap-gene-0.7 maker-scaffold01613-augustus-gene-0.42 g59077 g11692
snap_masked-scaffold00042-abinit-gene-1.22 g56052 g59892 g60699 g37372 g20223 g24351 g6889 maker-scaffold02335-augustus-gene-0.23 g18101 g32231 maker-scaffold20479-snap-gene-0.3 g7072 maker-scaffold03989-snap-gene-0.14 g28375 snap_masked-scaffold09115-abinit-gene-0.4 g9086 augustus_masked-scaffold17212-abinit-gene-0.1 augustus_masked-scaffold03908-abinit-gene-0.5 augustus_masked-scaffold25850-abinit-gene-0.0 g50271 g76999 g836 maker-scaffold05163-augustus-gene-0.15 g19073
g22215 g61052 g21866 g53603 maker-scaffold12826-augustus-gene-0.9 g51019 augustus_masked-scaffold00353-abinit-gene-1.4 g12277 g8087 g50462 g20440 g22416 g67834 g34332 g39353 g44118 maker-scaffold03581-augustus-gene-0.15 g1261 maker-scaffold03527-augustus-gene-0.20 g57854 g2826 g69040 g41623 augustus_masked-scaffold32602-abinit-gene-0.0 g45732
maker-scaffold10109-snap-gene-0.15 maker-scaffold01930-augustus-gene-0.26 g32590 g68277 g24585 maker-scaffold01313-snap-gene-0.51 g11133 g22523 g74984 g13434 g1773 g59734 g58274 g40583 g40104 g62326 g71519 g54494 g39784 g8431 g12593 g39559 g26977 g7024 g28738
augustus_masked-scaffold00123-abinit-gene-1.1 g29692 maker-scaffold10393-snap-gene-0.13 g42518 g51206 g19341 g61385 maker-scaffold03719-snap-gene-0.19 snap_masked-scaffold16593-abinit-gene-0.3 g35291 g37795 g5312 g66328 g50811 g21650 maker-scaffold20074-snap-gene-0.3 g72205 g42662 g70503 g73916 g39904 maker-scaffold22101-snap-gene-0.3 maker-scaffold03536-augustus-gene-0.17 g3525 g57323
g35208 g45607 g59422 g67587 g28590 g61873 g44783 maker-scaffold05654-snap-gene-0.14 augustus_masked-scaffold08885-abinit-gene-0.8 g33979 g1053 g28028 g46646 g44392 g43879 g12212 g22302 g25517 maker-scaffold01579-snap-gene-0.35 g46218 maker-scaffold00076-snap-gene-0.54 g14977 g27571 g18814 g45942
g1118 g49518 g499 g39079 g66063 g2727 g36484 augustus_masked-scaffold01138-abinit-gene-0.3 g46885 g23872 snap_masked-scaffold16067-abinit-gene-0.9 augustus_masked-scaffold03572-abinit-gene-0.2 g39063 g41538 g67491 g33211 g74559 g55729 maker-scaffold02003-augustus-gene-0.24 g37862 g15293 g25939 g59786 g53304 g64796
g62349 maker-scaffold00578-augustus-gene-0.24 g25725 snap_masked-scaffold03105-abinit-gene-0.16 snap_masked-scaffold02209-abinit-gene-0.36 maker-scaffold12387-snap-gene-0.6 g35565 g30837 g20170 g67397 g6309 g59545 g47195 g63158 g79047 g46325 g27837 g69994 g71891 g77162 g42120 g7737 maker-scaffold02784-augustus-gene-0.30 g43849 g59501
g39804 g32765 g23550 g31893 g50747 augustus_masked-scaffold00099-abinit-gene-0.14 g1134 g20636 maker-scaffold10360-snap-gene-0.13 g70808 g57739 g31552 g21742 maker-scaffold00873-snap-gene-0.36 g11574 g2747 g26730 g61099 g29011 augustus_masked-scaffold02123-abinit-gene-0.5 g3289 g73336 g65391 g20979 augustus_masked-scaffold07650-abinit-gene-0.1
g72388 g37413 g32685 g37899 maker-scaffold16568-augustus-gene-0.2 g51352 g28988 g64932 g50361 maker-scaffold07189-augustus-gene-0.10 g49492 snap_masked-scaffold03018-abinit-gene-0.15 g1579 augustus_masked-scaffold00118-abinit-gene-1.7 g37829 maker-scaffold07423-augustus-gene-0.3 maker-scaffold01331-snap-gene-0.31 g66549 g32451 g10093 g2870 g29090 g33316 g52802 g5658
g69958 g55507 g12081 g16948 g71130 g45672 g38047 g45606 g72504 g56277 snap_masked-scaffold01165-abinit-gene-0.23 g23559 maker-scaffold04972-snap-gene-0.10 snap_masked-scaffold40955-abinit-gene-0.3 maker-scaffold02222-augustus-gene-0.14 g6831 g64952 maker-scaffold00193-augustus-gene-0.38 snap_masked-scaffold37879-abinit-gene-0.1 g42265 g39579 g62004 g61121 g69722 g10926
g20980 g18631 g46141 maker-scaffold03439-snap-gene-0.19 g45300 g41262 g23532 g33246 g31059 maker-scaffold05292-snap-gene-0.14 g46645 augustus_masked-scaffold01321-abinit-gene-0.4 g72449 g32831 augustus_masked-scaffold00961-abinit-gene-0.4 g25130 g34202 maker-scaffold01987-snap-gene-0.31 g77389 g11564 g51741 g46547 g28240 g37179 g32075
g35585 g34174 maker-scaffold01422-augustus-gene-0.22 g49025 g75693 maker-scaffold21285-snap-gene-0.9 g32965 g35254 g59722 g72733 maker-scaffold27382-augustus-gene-0.2 g4356 g42102 g72445 g29329 g71785 g55733 g75570 g71812 g69960 g15445 g70792 g35176 g16464 augustus_masked-scaffold02508-abinit-gene-0.9
g64342 g44668 g58181 g59011 snap_masked-scaffold01386-abinit-gene-0.32 g5771 snap_masked-scaffold12839-abinit-gene-0.7 augustus_masked-scaffold00861-abinit-gene-0.5 augustus_masked-scaffold01096-abinit-gene-0.12 maker-scaffold00063-snap-gene-1.47 g42974 g37089 g17951 g22406 maker-scaffold03374-snap-gene-0.21 maker-scaffold00125-snap-gene-0.40 g24739 g25311 snap_masked-scaffold13657-abinit-gene-0.5 g57188 maker-scaffold03126-snap-gene-0.23 g22295 maker-scaffold02330-snap-gene-0.16 g40823 g16967
g9655 snap_masked-scaffold30185-abinit-gene-0.8 g1691 g78047 maker-scaffold00202-augustus-gene-1.17 g8082 g78540 g64623 g51282 g1624 g58698 maker-scaffold00969-augustus-gene-0.37 g26920 maker-scaffold08205-snap-gene-0.16 maker-scaffold12543-snap-gene-0.4 g12953 g62019 g21540 maker-scaffold01502-snap-gene-0.34 augustus_masked-scaffold03257-abinit-gene-0.8 g50599 g30287 g16804 g35872 g69053
g68124 augustus_masked-scaffold07743-abinit-gene-0.2 g70036 augustus_masked-scaffold00645-abinit-gene-0.13 g43803 g39033 maker-scaffold00060-snap-gene-1.63 g71552 augustus_masked-scaffold17709-abinit-gene-0.1 g30557 snap_masked-scaffold05393-abinit-gene-0.14 g18769 g21105 augustus_masked-scaffold11238-abinit-gene-0.3 g53004 snap_masked-scaffold00803-abinit-gene-0.18 g27494 g3524 maker-scaffold01162-augustus-gene-0.27 g72904 g5772 g12393 g36938 g66871 augustus_masked-scaffold04905-abinit-gene-0.3
g72642 g29206 g61659 g4452 g23922 snap_masked-scaffold00292-abinit-gene-0.17 maker-scaffold08646-snap-gene-0.6 maker-scaffold01271-snap-gene-0.51 g41174 g42181 g8279 g47732 g76271 g11791 snap_masked-scaffold07236-abinit-gene-0.5 g28189 maker-scaffold07936-snap-gene-0.8 g11660 g52153 g19914 g43874 g66469 g10651 g44203 g71494
g9735 g69428 g45109 g15007 snap_masked-scaffold05036-abinit-gene-0.14 g49723 g28989 maker-scaffold00581-augustus-gene-0.25 g51668 augustus_masked-scaffold00623-abinit-gene-0.5 g71982 maker-scaffold01594-augustus-gene-0.20 g59367 g42831 g73056 g43247 g1410 g74780 g63201 g65368 maker-scaffold08094-augustus-gene-0.10 augustus_masked-scaffold07148-abinit-gene-0.0 g35483 snap_masked-scaffold38237-abinit-gene-0.2 g23459
g41616 g59808 g36198 g40674 g71539 g71705 g77396 maker-scaffold05834-snap-gene-0.26 g42733 g48802 g77200 maker-scaffold01110-augustus-gene-0.32 g56245 maker-scaffold11783-snap-gene-0.6 g70671 maker-scaffold04992-augustus-gene-0.12 g27983 g44093 g5464 g4999 snap_masked-scaffold05377-abinit-gene-0.12 augustus_masked-scaffold11124-abinit-gene-0.1 g34720 g58846 g8098
maker-scaffold00123-augustus-gene-1.36 g58259 maker-scaffold01277-augustus-gene-0.21 g57498 g34333 g10527 maker-scaffold21850-snap-gene-0.8 g62842 maker-scaffold18474-augustus-gene-0.2 g52909 g70040 g56486 maker-scaffold00819-snap-gene-0.48 g46083 g24684 g54901 g6976 g56133 maker-scaffold02730-augustus-gene-0.31 augustus_masked-scaffold25220-abinit-gene-0.0 maker-scaffold00003-snap-gene-2.39 g56469 g12197 augustus_masked-scaffold09805-abinit-gene-0.0 g45129
g7217 g75642 g15921 g72078 g3278 maker-scaffold02137-augustus-gene-0.19 g56579 g55536 g57829 g44820 g39092 g49572 g80347 g73042 g33699 g72217 g65971 g79141 g49374 snap_masked-scaffold03464-abinit-gene-0.12 g59776 maker-scaffold07377-snap-gene-0.16 g47199 g58966 maker-scaffold00448-snap-gene-0.56
g61546 maker-scaffold01860-augustus-gene-0.23 g11803 g77002 g28860 g64749 g70487 g64279 g17312 maker-scaffold03801-snap-gene-0.25 augustus_masked-scaffold00182-abinit-gene-1.2 g9084 g9896 g15703 g60076 g55270 augustus_masked-scaffold06967-abinit-gene-0.2 g64534 g2868 g59969 g24599 g22476 g50247 g78944 g49412
maker-scaffold38196-snap-gene-0.3 maker-scaffold10029-snap-gene-0.14 g67936 g3492 g57766 g54368 g19248 g47908 g67413 g63169 g63967 g62725 g838 g14001 g10063 g4069 g17278 g11946 g40924 g74115 g47663 g60924 g23799 g59373 g70034
g13814 g28683 g61729 maker-scaffold11591-augustus-gene-0.11 g34121 g67268 g53200 g41140 maker-scaffold02558-snap-gene-0.27 g22120 g67811 maker-scaffold01664-augustus-gene-0.28 g61550 snap_masked-scaffold26012-abinit-gene-0.1 g69071 g53723 g67952 g49449 g60471 g67025 g70340 g1669 g79740 augustus_masked-scaffold13278-abinit-gene-0.4 g69242
g28844 g21578 g58880 g45714 g26982 maker-scaffold07121-snap-gene-0.6 maker-scaffold00802-snap-gene-0.44 g17676 augustus_masked-scaffold19373-abinit-gene-0.1 g74274 g7013 augustus_masked-scaffold00927-abinit-gene-0.5 maker-scaffold01081-augustus-gene-0.39 augustus_masked-scaffold01625-abinit-gene-0.6 g16017 g64889 maker-scaffold08583-augustus-gene-0.13 g20281 g68801 g66347 g63376 g32203 g2679 g29452 g69076
g5947 g35826 g70954 g29817 g11179 g61174 g14815 g17914 g62459 g51608 maker-scaffold00791-snap-gene-0.37 g43168 g71154 g58122 g5826 augustus_masked-scaffold15241-abinit-gene-0.0 g524 g4339 maker-scaffold01985-augustus-gene-0.16 g48056 maker-scaffold01074-snap-gene-0.36 g4736 g2314 g31814 g4790
maker-scaffold02581-snap-gene-0.31 augustus_masked-scaffold02678-abinit-gene-0.2 maker-scaffold00111-augustus-gene-1.29 g23655 augustus_masked-scaffold06436-abinit-gene-0.1 g16808 augustus_masked-scaffold08538-abinit-gene-0.2 g57521 g64182 g12816 g66172 g67646 g47739 g77199 g33261 g74928 g57732 g9270 g38841 maker-scaffold28796-augustus-gene-0.2 maker-scaffold11028-augustus-gene-0.4 g58218 g53565 g72466 g16429
g47239 g55797 g64404 g49899 g27476 g30403 g49846 g11592 g80153 g23143 g27141 g8758 g23355 g73606 g1366 g56885 g78947 g62393 g67645 g8115 maker-scaffold14731-augustus-gene-0.3 g47735 g60099 snap_masked-scaffold12439-abinit-gene-0.5 g20971
